acyl-[acyl-carrier protein] thioesterase pathway

Organism: Zea mays Ms71
Source: MaizeGDB_E2P2_Ms71 E2P2 pathway table (computationally predicted pathway/genome database)

Identifier: PWY-5142
Synonyms: acyl-ACP thioesterase pathway; acyl-[acp] thioesterase pathway
Pathway class: Fatty Acid and Lipid Biosynthesis
Linked pathways: a fatty acid -> long-chain fatty acid activation
Evidence in the reference record: computational

Summary (from the reference record of this pathway):
Acyl-ACP thioesterase releases free fatty acids from Acyl-ACPs, synthesized from de novo fatty acid biosynthesis (see fatty acid elongation -- saturated). The reaction terminates fatty acid biosynthesis. In plants, fatty acid biosynthesis occurs in the plastid and thus requires plastid-localized acyl-ACP thioesterases. The main products of acyl-ACP thioesterase are oleate (C18:0) and to a lesser extent palmitate (C16:0) in the vegetative tissues of all plants. The released free fatty acids are re-esterified to coenzyme A in the plastid envelope and exported out of plastid. There are two isoforms of acyl-ACP thioesterase, FatA and FatB. Substrate specificity of these isoforms determines the chain length and level of saturated fatty acids in plants. The highest activity of FatA is with C18:1-ACP. FatA has very low activities towards other acyl-ACPs when compared with C18:1-ACP. FatB has highest activity with C16:0-ACP. It also has significant high activity with C18:1-ACP, followed by C18:0-ACP and C16:1-ACP. Kinetics studies of FatA and FatB indicate that their substrate specificities with different acyl-ACPs came from the Kcat values, rather than from Km. Km values of the two isoforms with different substrates are similar, in the micromolar order. Domain swapping of FatA and FatB indicates the N-terminus of the isoforms determines their substrate specificities[PMID 12061798]. For those plants which predominantly accumulate medium-chain length saturated fatty acids in seeds, they evolved with specialized FatB and/or FatA thioesterases[PMID 11337402]. For example, laurate (12:0) is the predominant seed oil in coconut. Correspondingly, the medium-chain specific acyl-ACP thioesterase activity was detected in coconut seeds.

Reaction steps:
1. an acyl-[acyl-carrier protein] + H2O => a fatty acid + a soluble [acyl-carrier protein] + H+ (EC 3.1.2.14; RXN-7902)
   enzyme: oleoyl-[acyl-carrier-protein] hydrolase, encoded by Zm00035ab097390, Zm00035ab105000, Zm00035ab280710, Zm00035ab287550, Zm00035ab313130, Zm00035ab330750, Zm00035ab391450, Zm00035ab400120, Zm00035ab450510

Genes (9): Zm00035ab097390, Zm00035ab105000, Zm00035ab280710, Zm00035ab287550, Zm00035ab313130, Zm00035ab330750, Zm00035ab391450, Zm00035ab400120, Zm00035ab450510
